# Protein modification > phosphorylation > TKL protein kinase superfamily > LRR-X protein kinase families > protein kinase (LRR-Xa)

Organism: Gossypium hirsutum
Source: MapMan bin assignment (PLAZA 5.0)

Genes assigned to this bin (12):
- Gohir.A03G144500
- Gohir.A05G362600
- Gohir.A07G195400
- Gohir.A07G216600
- Gohir.A11G068500
- Gohir.A11G144100
- Gohir.D01G215000
- Gohir.D02G167650
- Gohir.D07G202000
- Gohir.D07G223400
- Gohir.D11G072500
- Gohir.D11G150500

Identifier: 18.4.1.10.1
Parent bin: Protein modification > phosphorylation > TKL protein kinase superfamily > LRR-X protein kinase families
